MapMan bin: Solute transport > carrier-mediated transport > APC superfamily > NCS-1 family > nucleobase cation transporter (PLUTO)
Species: Vaccinium macrocarpon
Database: MapMan bin assignment (PLAZA 5.0)
Identifier: 24.2.3.2.1
Parent bin: Solute transport > carrier-mediated transport > APC superfamily > NCS-1 family

Genes assigned to this bin (1):
- vmacro23004
